# DSG1
Organism: Equus caballus

Receptors in cell-cell communication lists:
1. DSC1: listed by ConnectomeDB2025; inferred from the human pair; PMID 27298358
2. DSC2: listed by ConnectomeDB2025; inferred from the human pair; PMID 27298358
3. DSC3: listed by ConnectomeDB2025; inferred from the human pair; PMID 27298358